Organism: Imhoffiella purpurea. Proteins placed by automatic annotation (unreviewed entries).

Member: acyl phosphate:glycerol-3-phosphate acyltransferase (EC 2.3.1.275). Genes: plsY (D779_2560, W9V533)
  an acyl phosphate + sn-glycerol 3-phosphate = a 1-acyl-sn-glycero-3-phosphate + phosphate [RHEA:34075]
Member: phosphate acyltransferase (EC 2.3.1.274). Genes: plsX (D779_1455, W9V7H9)
  a fatty acyl-[ACP] + phosphate = an acyl phosphate + holo-[ACP] [RHEA:42292]

Pathway: phospholipid metabolism (lipid metabolism) in Imhoffiella purpurea.
